Vitamins and Cofactor Biosynthesis in Clostridium merdae Marseille P2953
Subsystem of EMBL GEMs Clostridium merdae Marseille P2953, a genome-scale metabolic model of Clostridium merdae Marseille P2953. It holds 5 reactions and 2 genes.
The model file names no subsystems; reactions are grouped by the subsystem or pathway that their identifiers have in BiGG, VMH, KEGG or MetaCyc, so a group may be only a fragment of its pathway.

1. Hydroxymethylpyrimidine kinase (CTP)
   4-Amino-5-hydroxymethyl-2-methylpyrimidine + CTP => 4-Amino-2-methyl-5-phosphomethylpyrimidine + CDP + H+  (cytosol)
   Genes: WP_085833068.1

2. Hydroxymethylpyrimidine kinase (UTP)
   4-Amino-5-hydroxymethyl-2-methylpyrimidine + UTP => 4-Amino-2-methyl-5-phosphomethylpyrimidine + H+ + UDP  (cytosol)
   Genes: WP_085833068.1

3. Hydroxymethylpyrimidine kinase (GTP)
   4-Amino-5-hydroxymethyl-2-methylpyrimidine + GTP => 4-Amino-2-methyl-5-phosphomethylpyrimidine + GDP + H+  (cytosol)
   Genes: WP_085833068.1

4. 2C-methyl-D-erythritol 2,4 cyclodiphosphate dehydratase
   2-C-methyl-D-erythritol 2,4-cyclodiphosphate + H+ + Ferredoxin (reduced form 4:2) => 1-hydroxy-2-methyl-2-(E)-butenyl 4-diphosphate + H2O + Ferredoxin (oxidized form 4:2)  (cytosol)
   Genes: WP_085833279.1

5. Phosphopantothenate-cysteine ligase, EC 6.3.2.5
   D-4'-Phosphopantothenate + CTP + L-Cysteine => N-((R)-4-Phosphopantothenoyl)-L-cysteine + CDP + H+ + Phosphate  (cytosol)

Genes: WP_085833068.1, WP_085833279.1